Limonene and pinene degradation in Klebsiella africana
Subsystem of 2489010.4 (emmamglass/ProbioticsAndWomensHealth), a genome-scale metabolic model of Klebsiella africana. It holds 8 reactions and 11 genes.
The model file names no subsystems; reactions are grouped by the subsystem or pathway that their identifiers have in BiGG, VMH, KEGG or MetaCyc, so a group may be only a fragment of its pathway.
Identifiers like palg:HFP57_06675 are KEGG genes, often of other species, which seem to stand in for this genome's matching genes.

1. 4-isopropenyl-7-methyloxepan-2-one lactonohydrolase, EC 3.1.1.83
   (4S,7R)-4-Isopropenyl-7-methyl-2-oxo-oxepanone + H2O => (3S)-6-Hydroxy-3-isopropenyl-heptanoate + H+  (cytosol)
   Genes: palg:HFP57_06675 or lmoi:VV02_08280 or kphy:AOZ06_24390 or lmoi:VV02_16325

2. trans-2-Methyl-5-isopropylhexa-2,5-dienoyl-CoA hydro-lyase, EC 4.2.1.17
   trans-2-Methyl-5-isopropylhexa-2,5-dienoyl-CoA + H2O <=> 3-Hydroxy-2,6-dimethyl-5-methylene-heptanoyl-CoA  (cytosol)
   Genes: kpu:KP1_3973 or kqv:B8P98_26540 or kqv:B8P98_15245

3. cis-2-Methyl-5-isopropylhexa-2,5-dienoyl-CoA hydro-lyase, EC 4.2.1.17
   cis-2-Methyl-5-isopropylhexa-2,5-dienoyl-CoA + H2O <=> 3-Hydroxy-2,6-dimethyl-5-methylene-heptanoyl-CoA  (cytosol)
   Genes: kpu:KP1_3973 or kqv:B8P98_26540 or kqv:B8P98_15245

4. limonene,NADPH:oxygen oxidoreductase, EC 1.14.13.107
   (+)-Limonene + NADPH + O2 + H+ => Limonene oxide + H2O + NADP  (cytosol)
   Genes: mthn:4412656_02907 or rha:RHA1_ro11046 or rli:RLO149_c005640

5. (S)-limonene,NADH:oxygen oxidoreductase, EC 1.14.13.107
   Limonene + NADH + O2 + H+ => (4S)-Limonene-1,2-epoxide + H2O + NAD  (cytosol)
   Genes: mthn:4412656_02907 or rha:RHA1_ro11046 or rli:RLO149_c005640

6. Limonene 1,2-Monooxygenase, EC 1.14.13.107
   NADH + O2 + H+ + (+)-Limonene => H2O + NAD + Limonene oxide  (cytosol)
   Genes: mthn:4412656_02907 or rha:RHA1_ro11046 or rli:RLO149_c005640

7. (S)-limonene,NADPH:oxygen oxidoreductase, EC 1.14.13.107
   NADPH + O2 + H+ + Limonene => H2O + NADP + (4S)-Limonene-1,2-epoxide  (cytosol)
   Genes: mthn:4412656_02907 or rha:RHA1_ro11046 or rli:RLO149_c005640

8. Perillyl-alcohol:NAD+ oxidoreductase, EC 1.1.1.144
   Perillyl alcohol + NAD <=> Perillaldehyde + NADH + H+  (cytosol)
   Genes: ag:AAC25032